Target: Dnai1
Organism: Rattus norvegicus (translated from human by orthology)
Evidence: text mining, prediction, high-throughput screens or automatic expansion of pathway diagrams; not curated as such by hand
Identifier: Q5XIL8
Protein name: Dynein axonemal intermediate chain 1

Text-mined or predicted regulation:
Transcription factors without a cited paper, each regulates transcription of Dnai1: A0A8I5ZMQ8, E2f4, Egr1, Ets1, Fos, Foxa1, Foxp1, Tfap2c [PAZAR, DoRothEA confidence D]; Nfkb1 [ReMap, DoRothEA confidence D]